A KEGG organism pathway
Organism: Streptomyces flavusporus (Prokaryotes > Bacteria > Actinomycetota > Streptomyces)
The steps and any description are KEGG's general ones. This genome's genes are matched to them by orthology.
Only part of this genome's gene assignments is listed here.

Interactions and regulation (reference wiring, genes placed by orthology)
- Key: -> activation, -| inhibition, => induced expression, =| repressed expression, --- binding, -+- dissociation, ..> indirect effect, -/- lost interaction, ... state change.
- ACKTSN_25565 [moaD] --- moeZ

Genes
- mnmA (ACKTSN_14680): tRNA-uridine 2-sulfurtransferase [K00566; EC 2.8.1.13]
- thiS (ACKTSN_33930): sulfur carrier protein [K03154]
- ACKTSN_25565: MoaD/ThiS family protein [K03636]
- moaC (ACKTSN_27325): cyclic pyranopterin monophosphate synthase [K03637; EC 4.6.1.17]
- ACKTSN_29330: Mov34/MPN/PAD-1 family protein [K21140; EC 3.13.1.6]
- moeZ (ACKTSN_16530): sulfur-carrier protein adenylyltransferase/sulfurtransferase [K21147; EC 2.7.7.80, 2.7.7.-, 2.8.1.11, 2.8.1.-]

Name of this pathway: Sulfur relay system - Streptomyces flavusporus
KEGG pathway sflu04122
Class: Genetic Information Processing > Folding, sorting and degradation

Ubiquitin and ubiquitin-like proteins (Ubls) are signalling messengers that control many cellular functions, such as cell proliferation, apoptosis, and DNA repair. It is suggested that Ub-protein modification evolved from prokaryotic sulfurtransfer systems. Molybdenum cofactor (Moco) and thiamin are sulfur-containing cofactors whose biosynthesis includes a key sulfur transfer step that uses unique sulfur carrier proteins, MoaD and ThiS. Ubiquitin, MoaD, and ThiS are all structurally related proteins whose C-termini are activated through adenylation by homologous E1-like enzymes. s2T biosynthesis may share similar chemistry with Moco and thiamin synthesis. In Saccharomyces cerevisiae, Urm1 and Uba4 function as part of a ubl protein conjugation system, though they have sequence homology to bacterial sulfur-transfer enzymes and the ability to function in sulfur transfer.
